3',5'-cyclic di-GMP biosynthesis in Bordetella trematum

Class: Purine metabolism. Proteins placed by automatic annotation (unreviewed entries).

Member: diguanylate cyclase (EC 2.7.7.65). Genes: dosC_2 (SAMEA3906487_03691, A0A157SSI7)
  2 GTP = 3',3'-c-di-GMP + 2 diphosphate [RHEA:24898]
